# Steroid degradation - Mycobacterium kansasii ATCC 12478
KEGG pathway mkn00984
Organism: Mycobacterium kansasii ATCC 12478 (Prokaryotes > Bacteria > Actinomycetota > Mycobacterium)
The steps and any description are KEGG's general ones. This genome's genes are matched to them by orthology.
Only part of this genome's gene assignments is listed here.
Class: Metabolism > Xenobiotics biodegradation and metabolism

[Reactions]
* Cholesterol => Cholest-4-en-3-one. Cholesterol + Oxygen <=> Cholest-4-en-3-one + Hydrogen peroxide (R01459, EC 1.1.3.6). Catalysed by cholesterol oxidase: MKAN_20310.
* Cholest-4-en-3-one => Delta4-Dafachronic acid. Cholest-4-en-3-one + 6 Reduced ferredoxin + 6 H+ + 3 Oxygen <=> Delta4-Dafachronic acid + 6 Oxidized ferredoxin + 4 H2O (R11357, EC 1.14.15.29). Catalysed by cholest-4-en-3-one 26-monooxygenase: MKAN_00770, MKAN_11895, MKAN_23385.
* Androstenedione => Androsta-1,4-diene-3,17-dione. Androstenedione + Acceptor <=> Androsta-1,4-diene-3,17-dione + Reduced acceptor (R09884, EC 1.3.99.4). Catalysed by 3-oxosteroid 1-dehydrogenase: MKAN_10210, MKAN_11850, MKAN_29060.
* Androsta-1,4-diene-3,17-dione => 9alpha-Hydroxyandrosta-1,4-diene-3,17-dione. Androsta-1,4-diene-3,17-dione + 2 Reduced ferredoxin + 2 H+ + Oxygen <=> 9alpha-Hydroxyandrosta-1,4-diene-3,17-dione + 2 Oxidized ferredoxin + H2O (R09860, EC 1.14.15.30). Catalysed by 3-ketosteroid 9alpha-monooxygenase subunit A: MKAN_11805, MKAN_24985; 3-ketosteroid 9alpha-monooxygenase subunit B: MKAN_12135.
* 3-Hydroxy-9,10-secoandrosta-1,3,5(10)-triene-9,17-dione => 3,4-Dihydroxy-9,10-secoandrosta-1,3,5(10)-triene-9,17-dione. 3-Hydroxy-9,10-secoandrosta-1,3,5(10)-triene-9,17-dione + Reduced FMN + Oxygen <=> 3,4-Dihydroxy-9,10-secoandrosta-1,3,5(10)-triene-9,17-dione + FMN + H2O (R09819, EC 1.14.14.12). Catalysed by 3-hydroxy-9,10-secoandrosta-1,3,5(10)-triene-9,17-dione monooxygenase: MKAN_03885, MKAN_12130; 3-hydroxy-9,10-secoandrosta-1,3,5(10)-triene-9,17-dione monooxygenase reductase component: MKAN_12115.
* 3,4-Dihydroxy-9,10-secoandrosta-1,3,5(10)-triene-9,17-dione => 3-Hydroxy-5,9,17-trioxo-4,5:9,10-disecoandrosta-1(10),2-dien-4-oate. 3,4-Dihydroxy-9,10-secoandrosta-1,3,5(10)-triene-9,17-dione + Oxygen <=> 3-Hydroxy-5,9,17-trioxo-4,5:9,10-disecoandrosta-1(10),2-dien-4-oate (R04597, EC 1.13.11.25). Catalysed by 3,4-dihydroxy-9,10-secoandrosta-1,3,5(10)-triene-9,17-dione 4,5-dioxygenase: MKAN_12120.
* 3-Hydroxy-5,9,17-trioxo-4,5:9,10-disecoandrosta-1(10),2-dien-4-oate => 3-[(3aS,4S,7aS)-7a-Methyl-1,5-dioxo-octahydro-1H-inden-4-yl]propanoate. 3-Hydroxy-5,9,17-trioxo-4,5:9,10-disecoandrosta-1(10),2-dien-4-oate + H2O <=> 3-[(3aS,4S,7aS)-7a-Methyl-1,5-dioxo-octahydro-1H-inden-4-yl]propanoate + (2Z,4Z)-2-Hydroxyhexa-2,4-dienoate (R09883, EC 3.7.1.17). Catalysed by 4,5:9,10-diseco-3-hydroxy-5,9,17-trioxoandrosta-1(10),2-diene-4-oate hydrolase: MKAN_12125, MKAN_22320.
* 3-[(3aS,4S,7aS)-7a-Methyl-1,5-dioxo-octahydro-1H-inden-4-yl]propanoate => 3-[(3aS,4S,7aS)-7a-Methyl-1,5-dioxo-octahydro-1H-inden-4-yl]propanoyl-CoA. ATP + 3-[(3aS,4S,7aS)-7a-Methyl-1,5-dioxo-octahydro-1H-inden-4-yl]propanoate + CoA <=> AMP + Diphosphate + 3-[(3aS,4S,7aS)-7a-Methyl-1,5-dioxo-octahydro-1H-inden-4-yl]propanoyl-CoA (R10769, EC 6.2.1.41). Catalysed by HIP---CoA ligase: MKAN_09685, MKAN_12040.
* 3-[(3aS,4S,5R,7aS)-5-Hydroxy-7a-methyl-1-oxooctahydro-1H-inden-4-yl]-3-oxopropanoyl-CoA => Acetyl-CoA + (3aS,4S,5R,7aS)-5-Hydroxy-7a-methyl-1-oxooctahydro-1H-indene-4-carboxyl-CoA. 3-[(3aS,4S,5R,7aS)-5-Hydroxy-7a-methyl-1-oxooctahydro-1H-inden-4-yl]-3-oxopropanoyl-CoA + CoA <=> (3aS,4S,5R,7aS)-5-Hydroxy-7a-methyl-1-oxooctahydro-1H-indene-4-carboxyl-CoA + Acetyl-CoA (R13479, EC 2.3.1.16). Catalysed by acetyl-CoA acyltransferase: MKAN_07495, MKAN_09965, MKAN_10280, MKAN_21520, MKAN_24925.
* (3aS,4S,5R,7aS)-5-Hydroxy-7a-methyl-1-oxooctahydro-1H-indene-4-carboxyl-CoA <=> (7aS)-7a-Methyl-1,5-dioxo-2,3,5,6,7,7a-hexahydro-1H-indene-4-carboxyl-CoA (R13480). Catalysed by acyl-CoA dehydrogenase: MKAN_11950.
* 9-Carboxy-6-methyl-3,7-dioxononanoyl-CoA => Acetyl-CoA + 7-Carboxy-4-methyl-5-oxoheptanoyl-CoA. 9-Carboxy-6-methyl-3,7-dioxononanoyl-CoA + CoA <=> 7-Carboxy-4-methyl-5-oxoheptanoyl-CoA + Acetyl-CoA (R13483, EC 2.3.1.16). Catalysed by acetyl-CoA acyltransferase: MKAN_07495, MKAN_09965, MKAN_10280, MKAN_21520, MKAN_24925.
* Delta4-Dafachronic acid => (25S)-3-Oxocholest-4-en-26-oyl-CoA. ATP + Delta4-Dafachronic acid + CoA <=> AMP + Diphosphate + (25S)-3-Oxocholest-4-en-26-oyl-CoA (R10770, EC 6.2.1.42). Catalysed by 3-oxocholest-4-en-26-oate---CoA ligase: MKAN_06070, MKAN_09620, MKAN_11735, MKAN_22955, MKAN_25740.
* Cholest-4-en-3-one => (25R)-3-Oxocholest-4-en-26-oate. Cholest-4-en-3-one + 6 Reduced [2Fe-2S] ferredoxin + 3 Oxygen <=> (25R)-3-Oxocholest-4-en-26-oate + 6 Oxidized [2Fe-2S] ferredoxin + 4 H2O (R11361, EC 1.14.15.28). Catalysed by cholest-4-en-3-one 26-monooxygenase: MKAN_11750.
* (25R)-3-Oxocholest-4-en-26-oate => (25R)-3-Oxocholest-4-en-26-oyl-CoA. (25R)-3-Oxocholest-4-en-26-oate + ATP + CoA <=> (25R)-3-Oxocholest-4-en-26-oyl-CoA + AMP + Diphosphate (R13461, EC 6.2.1.42). Catalysed by 3-oxocholest-4-en-26-oate---CoA ligase: MKAN_06070, MKAN_09620, MKAN_11735, MKAN_22955, MKAN_25740.
* (25R)-3-Oxocholest-4-en-26-oyl-CoA <=> (25S)-3-Oxocholest-4-en-26-oyl-CoA (R13462, EC 5.1.99.4). Catalysed by alpha-methylacyl-CoA racemase: MKAN_07450, MKAN_09655.
* Cholesterol => Cholest-4-en-3-one. Cholesterol + NAD+ <=> Cholest-4-en-3-one + NADH + H+ (R09920, EC 1.1.1.145, 5.3.3.1). Catalysed by 3beta-hydroxy-Delta5-steroid dehydrogenase / steroid Delta-isomerase: MKAN_07985.
* 5alpha-Androstane-3,17-dione => Androstenedione. 5alpha-Androstane-3,17-dione + Acceptor <=> Androstenedione + Reduced acceptor (R01834, EC 1.3.99.5). Catalysed by 3-oxo-5alpha-steroid 4-dehydrogenase: MKAN_15315.
* 5-Androstene-3,17-dione <=> Androstenedione (R09955, EC 5.3.3.1). Catalysed by steroid Delta-isomerase: MKAN_08100, MKAN_11300, MKAN_11785.
* 3,24-Dioxocholest-4-en-26-oyl-CoA => Propanoyl-CoA + 3-Oxochol-4-en-24-oyl-CoA. 3,24-Dioxocholest-4-en-26-oyl-CoA + CoA <=> 3-Oxochol-4-en-24-oyl-CoA + Propanoyl-CoA (R13467, EC 2.3.1.16). Catalysed by acetyl-CoA acyltransferase: MKAN_07495, MKAN_09965, MKAN_10280, MKAN_21520, MKAN_24925.
* 3,22-Dioxochol-4-en-24-oyl-CoA => Acetyl-CoA + 3-Oxopregnene-20-carboxyl-CoA. 3,22-Dioxochol-4-en-24-oyl-CoA + CoA <=> 3-Oxopregnene-20-carboxyl-CoA + Acetyl-CoA (R13471, EC 2.3.1.16). Catalysed by acetyl-CoA acyltransferase: MKAN_07495, MKAN_09965, MKAN_10280, MKAN_21520, MKAN_24925.
* 3-Oxopregnene-20-carboxyl-CoA => 3-Oxo-4,17-pregnadiene-20-carboxyl-CoA. 3-Oxopregnene-20-carboxyl-CoA + Acceptor <=> 3-Oxo-4,17-pregnadiene-20-carboxyl-CoA + Reduced acceptor (R13472). Catalysed by 3-oxo-4-pregnene-20-carboxyl-CoA dehydrogenase beta subunit: MKAN_11885.
* 3-Oxo-4,17-pregnadiene-20-carboxyl-CoA => 17-Hydroxy-3-oxo-4-pregnene-20-carboxyl-CoA. 3-Oxo-4,17-pregnadiene-20-carboxyl-CoA + H2O <=> 17-Hydroxy-3-oxo-4-pregnene-20-carboxyl-CoA (R13473, EC 4.2.1.-). Catalysed by 3-oxo-4,17-pregnadiene-20-carboxyl-CoA hydratase alpha subunit: MKAN_11880.
* 17-Hydroxy-3-oxo-4-pregnene-20-carboxyl-CoA => Propanoyl-CoA + Androstenedione. 17-Hydroxy-3-oxo-4-pregnene-20-carboxyl-CoA <=> Androstenedione + Propanoyl-CoA (R13474, EC 4.1.3.-). Catalysed by 17-hydroxy-3-oxo-4-pregnene-20-carboxyl-CoA lyase: MKAN_11870.
